beta-Alanine metabolism - Roseomonas marmotae
KEGG pathway rmt00410
Organism: Roseomonas marmotae (Prokaryotes > Bacteria > Alphaproteobacteria > Roseomonas)
Projected from a reference pathway through KEGG orthologs, so not all of it need apply to this organism.
Only part of this genome's gene assignments is listed here.
Class: Metabolism > Metabolism of other amino acids

Reactions
* Propenoyl-CoA <=> 3-Hydroxypropionyl-CoA. 3-Hydroxypropionyl-CoA <=> Propenoyl-CoA + H2O (R03045, EC 4.2.1.17). Catalysed by enoyl-CoA hydratase: IAI58_16880.
* 3-Oxopropanoate => Acetyl-CoA. 3-Oxopropanoate + CoA + NAD+ <=> Acetyl-CoA + CO2 + NADH + H+ (R00705, EC 1.2.1.18, 1.2.1.27). Catalysed by malonate-semialdehyde dehydrogenase (acetylating) / methylmalonate-semialdehyde dehydrogenase: IAI58_02575.
* 3-Oxopropanoate => Acetyl-CoA. 3-Oxopropanoate + CoA + NADP+ <=> Acetyl-CoA + CO2 + NADPH + H+ (R00706, EC 1.2.1.18). Catalysed by malonate-semialdehyde dehydrogenase (acetylating) / methylmalonate-semialdehyde dehydrogenase: IAI58_02575.
* 3-Oxopropanoate <=> beta-Alanine. L-Alanine + 3-Oxopropanoate <=> Pyruvate + beta-Alanine (R00907, EC 2.6.1.18). Catalysed by beta-alanine--pyruvate transaminase: IAI58_03195.
* beta-Alanine <=> 3-Oxopropanoate. beta-Alanine + 2-Oxoglutarate <=> 3-Oxopropanoate + L-Glutamate (R00908, EC 2.6.1.19). Catalysed by 4-aminobutyrate aminotransferase: gabT (IAI58_04660).
* Malonyl-CoA => Acetyl-CoA. Malonyl-CoA <=> Acetyl-CoA + CO2 (R00233, EC 4.1.1.9). Catalysed by malonyl-CoA decarboxylase: IAI58_10060, IAI58_14865.
* 3-Ureidopropionate <=> beta-Alanine. 3-Ureidopropionate + H2O <=> beta-Alanine + CO2 + Ammonia (R00905, EC 3.5.1.6). Catalysed by beta-ureidopropionase / N-carbamoyl-L-amino-acid hydrolase: IAI58_08385, IAI58_09400, IAI58_11805, IAI58_11870, IAI58_17505, IAI58_21365.
* 3-Aminopropanal => beta-Alanine. 3-Aminopropanal + NAD+ + H2O <=> beta-Alanine + NADH + H+ (R00904, EC 1.2.1.3). Catalysed by aldehyde dehydrogenase (NAD+): IAI58_10050.
* 4-Aminobutyraldehyde => 4-Aminobutanoate. 4-Aminobutyraldehyde + NAD+ + H2O <=> 4-Aminobutanoate + NADH + H+ (R02549, EC 1.2.1.3). Catalysed by aldehyde dehydrogenase (NAD+): IAI58_10050.
